Gut microbiome atlas model msp_0749: Selenocompound metabolism
Organism: unclassified Sutterella (metagenomic species pangenome msp_0749)
5 reactions.
The model file names no subsystems; reactions are grouped by the subsystem or pathway that their identifiers have in BiGG, VMH, KEGG or MetaCyc, so a group may be only a fragment of its pathway.

- ATP + Selenate <=> PPi + Adenylylselenate in the cytosol. ATP:sulfate adenylyltransferase (EC 2.7.7.4), no gene assigned.
- Selenocysteine + O-Succinylhomoserine <=> Succinate + H+ + Selenocystathionine in the cytosol. O-Succinyl-L-homoserine succinate-lyase (adding cysteine) (EC 2.5.1.48), no gene assigned.
- H2O + Selenocystathionine => NH3 + Pyruvate + Selenohomocysteine in the cytosol. Selenocystathionine L-homocysteine-lyase (deaminating) (EC 4.4.1.8), no gene assigned.
- Selenocysteine + O-Phosphorylhomoserine <=> Phosphate + H+ + Selenocystathionine in the cytosol. O-Phosphorylhomoserine succinate-lyase (adding cysteine) (EC 2.5.1.48), no gene assigned.
- 3 NADPH + 3 H+ + Selenite => 3 H2O + 3 NADP + Selenide in the cytosol. Hydrogen selenide:NADP+ oxidoreductase (EC 1.8.1.-), no gene assigned.